# Nutrient uptake > nitrogen assimilation > nitrate uptake system > nitrate-CPK-NLP signalling network

Organism: Lactuca sativa
Source: MapMan bin assignment (PLAZA 5.0)

Nutrient uptake > nitrogen assimilation > nitrate uptake system > nitrate-CPK-NLP signalling network > nitrate response regulator kinase (CPK10/30) (1):
Lsat_1_v5_gn_4_107261

Nutrient uptake > nitrogen assimilation > nitrate uptake system > nitrate-CPK-NLP signalling network > transcription factor (NLP6/7) (1):
Lsat_1_v5_gn_6_8860

Identifier: 25.1.2.4
Parent bin: Nutrient uptake > nitrogen assimilation > nitrate uptake system
Child terms with annotated genes: Nutrient uptake > nitrogen assimilation > nitrate uptake system > nitrate-CPK-NLP signalling network > nitrate response regulator kinase (CPK10/30) (1); Nutrient uptake > nitrogen assimilation > nitrate uptake system > nitrate-CPK-NLP signalling network > transcription factor (NLP6/7) (1)
